L-isoleucine biosynthesis in Dokdonia donghaensis DSW-1

Class: Amino-acid biosynthesis. Proteins placed by automatic annotation (unreviewed entries).

Sub-pathway: 2-oxobutanoate from L-threonine
Step 1 of 1: threonine ammonia-lyase (EC 4.3.1.19). Genes: ilvA (NV36_04385, A0A0A2GSG6)
  L-threonine = 2-oxobutanoate + NH4(+) [RHEA:22108]

Sub-pathway: L-isoleucine from 2-oxobutanoate
Step 1 of 4: acetolactate synthase (EC 2.2.1.6). Genes: NV36_04395 (A0A0A2GS79), NV36_04400 (A0A0A2H0F8)
  2 pyruvate + H(+) = (2S)-2-acetolactate + CO2 [RHEA:25249]
Step 2 of 4: ketol-acid reductoisomerase (NADP(+)) (EC 1.1.1.86); ketol-acid reductoisomerase [NAD(P)(+)] (EC 1.1.1.383). Genes: ilvC (NV36_04390, A0A0A2GUD7)
  (2R)-2,3-dihydroxy-3-methylbutanoate + NADP(+) = (2S)-2-acetolactate + NADPH + H(+) [RHEA:22068]
  (2R,3R)-2,3-dihydroxy-3-methylpentanoate + NADP(+) = (S)-2-ethyl-2-hydroxy-3-oxobutanoate + NADPH + H(+) [RHEA:13493]
Step 3 of 4: dihydroxy-acid dehydratase (EC 4.2.1.9). Genes: ilvD (NV36_04405, A0A0A2GV05)
  (2R,3R)-2,3-dihydroxy-3-methylpentanoate = (S)-3-methyl-2-oxopentanoate + H2O [RHEA:27694]
  (2R)-2,3-dihydroxy-3-methylbutanoate = 3-methyl-2-oxobutanoate + H2O [RHEA:24809]
Step 4 of 4: branched-chain-amino-acid transaminase (EC 2.6.1.42). Genes: NV36_11230 (A0A0A2GXW9)
  L-isoleucine + 2-oxoglutarate = (S)-3-methyl-2-oxopentanoate + L-glutamate [RHEA:24801]
  L-leucine + 2-oxoglutarate = 4-methyl-2-oxopentanoate + L-glutamate [RHEA:18321]
  L-valine + 2-oxoglutarate = 3-methyl-2-oxobutanoate + L-glutamate [RHEA:24813]
Step 4 of 4: branched-chain-amino-acid transaminase (EC 2.6.1.42). Genes: NV36_06640 (A0A0A2GTE6)
  L-isoleucine + 2-oxoglutarate = (S)-3-methyl-2-oxopentanoate + L-glutamate [RHEA:24801]
  L-valine + 2-oxoglutarate = 3-methyl-2-oxobutanoate + L-glutamate [RHEA:24813]
  L-leucine + 2-oxoglutarate = 4-methyl-2-oxopentanoate + L-glutamate [RHEA:18321]
